EMBL GEMs Actinoplanes globisporus DSM 43857: Nucleotide Metabolism
Organism: Actinoplanes globisporus DSM 43857
3 reactions and 5 genes.
The model file names no subsystems; reactions are grouped by the subsystem or pathway that their identifiers have in BiGG, VMH, KEGG or MetaCyc, so a group may be only a fragment of its pathway.

reaction | equation | compartment | EC | gene rule | PMID
Adenylate kinase (Inorganic triphosphate) | AMP + Inorganic triphosphate <=> ADP + Diphosphate | cytosol | 2.7.4.3 | WP_020513606.1 or WP_040431302.1 | -
CTP synthase  NH3 | ATP + Ammonium + UTP => ADP + CTP + 2 H+ + Phosphate | cytosol | 6.3.4.2 | WP_020512153.1 or WP_040432911.1 | -
5-Methylcytosine aminohydrolase | H+ + H2O + 5-Methylcytosine <=> Ammonium + Thymine | cytosol | 3.5.4.1 | WP_085944347.1 | -